Pyridoxal 5'-phosphate biosynthesis in Rugosimonospora africana

Class: Cofactor biosynthesis. Proteins placed by automatic annotation (unreviewed entries).

Member: pyridoxal 5'-phosphate synthase (glutamine hydrolyzing) (EC 4.3.3.6). Genes: pdxS (Raf01_55450, A0A8J3QV37)
  aldehydo-D-ribose 5-phosphate + D-glyceraldehyde 3-phosphate + L-glutamine = pyridoxal 5'-phosphate + L-glutamate + phosphate + 3 H2O + H(+) [RHEA:31507]
Member: pyridoxal 5'-phosphate synthase (glutamine hydrolyzing) (EC 4.3.3.6); glutaminase (EC 3.5.1.2). Genes: pdxT (Raf01_55440, A0A8J3QWH5)
  aldehydo-D-ribose 5-phosphate + D-glyceraldehyde 3-phosphate + L-glutamine = pyridoxal 5'-phosphate + L-glutamate + phosphate + 3 H2O + H(+) [RHEA:31507]
  L-glutamine + H2O = L-glutamate + NH4(+) [RHEA:15889]
